Organism: Beta vulgaris subsp. vulgaris
Source: MapMan bin assignment (MapMan store resource 534)

Genes assigned to this bin (1):
- bv2_044380_kedt

MapMan bin: External stimuli response > pathogen > effector-triggered immunity (ETI) network > regulatory protein (EIJ1)
Identifier: 26.9.2.8
Parent bin: External stimuli response > pathogen > effector-triggered immunity (ETI) network
